A KEGG organism pathway
Organism: Hydractinia symbiolongicarpus (Eukaryotes > Animals > other Eumetazoa > Cnidarians)
Derived from the reference map by orthology, which does not show that the pathway is active here.

[Interactions and regulation (reference wiring, genes placed by orthology)]
  130621480 [MIOS] group (130621480 [MIOS], 130614565 [SEH1], 130646983 [WDR24], 130614476 [WDR59], 130625400 [SEC13]) inhibits 130624263 [DEPDC5] group (130624263 [DEPDC5], 130614181 [NPRL2], 130614264 [NPRL2], 130645578 [NPRL3]).
  130624263 [DEPDC5] group inhibits 130636710 [RRAGA_B].
  130636710 [RRAGA_B] binds 130647471 [RRAGC_D].
  AMP activates 130629476 [PRKAA].
  130629476 [PRKAA] activates the complex of 130653951 [TSC2] + 130621604 [TBC1D7] by phosphorylation.
  130629476 [PRKAA] inhibits 130654034 [MTOR] by phosphorylation.
  The complex of 130653951 [TSC2] + 130621604 [TBC1D7] inhibits 130621588 [RHEB].
  130621588 [RHEB] activates 130654034 [MTOR].
  130654034 [MTOR] binds 130630306 [MLST8] and 130649293 [RAPTOR].
  130654034 [MTOR] activates 130624188 [CLIP1], 130647281 [LPIN]/130648310 [LPIN] and 130624298 [RPS6KB] by phosphorylation.
  130654034 [MTOR] inhibits 130624173 [ULK2] by phosphorylation.
  130624298 [RPS6KB] activates 130622543 [EIF4B] and 130645131 [RP-S6e] by phosphorylation.
  The complex of 130623896 [STK11] + 130621551 [STRADA] + 130636049 [CAB39] activates 130629476 [PRKAA] by phosphorylation.
  130630683 [SLC38A9] activates 130654895 [LAMTOR1] group (130654895 [LAMTOR1], 130649520 [LAMTOR2], 130649521 [LAMTOR2], 130629108 [LAMTOR3], 130635998 [LAMTOR4], 130625312 [LAMTOR5]).
  130654895 [LAMTOR1] group activates the complex of 130636710 [RRAGA_B] + 130647471 [RRAGC_D].
  The complex of 130636710 [RRAGA_B] + 130647471 [RRAGC_D] activates 130654034 [MTOR].
  130636348 [ATPeV1A] group (130636348 [ATPeV1A], 130612213 [ATPeV1B], 130628542 [ATPeV1C], 130656132 [ATPeV1D], 130655860 [ATPeV1E], 130622337 [ATPeV1F], 130645583 [ATPeV1G], 130646954 [ATPeV1H]) activates 130654895 [LAMTOR1] group.
  130662556 [FLCN] activates the complex of 130636710 [RRAGA_B] + 130647471 [RRAGC_D].
  130629520 [SKP2] inhibits 130636710 [RRAGA_B] by ubiquitination.
  130642145 [WNT1] group (130642145 [WNT1], 130641962 [WNT4], 130641988 [WNT5], 130654610 [WNT5], 130636949 [WNT11], 130635481 [WNT16]) activates the complex of 130641488 [FZD2] group (130641488 [FZD2], 130645311 [FZD4], 130641953 [FZD5_8], 130645657 [FZD9_10], 130645888 [FZD9_10]) + 130612141 [LRP5_6]/130621650 [LRP5_6]/130662523 [LRP5_6].
  The complex of 130641488 [FZD2] group + 130612141 [LRP5_6]/130621650 [LRP5_6]/130662523 [LRP5_6] activates 130641995 [DVL].
  130641995 [DVL] inhibits 130636244 [GSK3B].
  130636244 [GSK3B] activates the complex of 130653951 [TSC2] + 130621604 [TBC1D7] by phosphorylation.
  130641488 [FZD2] group binds 130612141 [LRP5_6]/130621650 [LRP5_6]/130662523 [LRP5_6].
  130628744 [IKBKB] inhibits the complex of 130653951 [TSC2] + 130621604 [TBC1D7] by phosphorylation.
  130644603 [DEPTOR] inhibits 130654034 [MTOR].
  130628733 [PTEN] inhibits Phosphatidylinositol-3,4,5-trisphosphate by phosphorylation.
  Phosphatidylinositol-3,4,5-trisphosphate activates 130649074 [PDPK1].
  130649074 [PDPK1] activates 130641291 [AKT]/130641292 [AKT]/130641293 [AKT] by phosphorylation.
  130641291 [AKT]/130641292 [AKT]/130641293 [AKT] inhibits the complex of 130653951 [TSC2] + 130621604 [TBC1D7] by phosphorylation.
  130654034 [MTOR] binds 130644417 [RICTOR].
  130654034 [MTOR] activates 130625498 [RHOA] group (130625498 [RHOA], 130626139 [RHOA], 130626142 [RHOA], 130641821 [RHOA], 130656639 [RHOA]) and 130648388 [PRKCA] by phosphorylation.
  130644417 [RICTOR] binds 130625934 [MAPKAP1] and 130644547 [PRR5]/130657030 [PRR5].
  130635420 [INSR]/130636619 [INSR] activates 130649656 [GRB2].
  130649656 [GRB2] activates 130657698 [SOS].
  130657698 [SOS] activates 130629027 [KRAS].
  130629027 [KRAS] activates 130654992 [BRAF].
  130654992 [BRAF] activates 130632013 [MAP2K1] by phosphorylation.
  130632013 [MAP2K1] activates 130623479 [ERK] by phosphorylation.
  130623479 [ERK] activates 130645099 [RPS6KA] by phosphorylation.
  130623479 [ERK] inhibits the complex of 130653951 [TSC2] + 130621604 [TBC1D7] by phosphorylation.
  130645099 [RPS6KA] inhibits the complex of 130653951 [TSC2] + 130621604 [TBC1D7] by phosphorylation.
  130622155 [PIK3CA_B_D]/130636519 [PIK3CA_B_D]/130630392 [PIK3R1_2_3] activates Phosphatidylinositol-3,4,5-trisphosphate.
  130622155 [PIK3CA_B_D]/130636519 [PIK3CA_B_D]/130630392 [PIK3R1_2_3] activates 130654034 [MTOR] by phosphorylation.

[Genes]
  130641962: protein Wnt-4-like [K00408]
  130641988: protein Wnt-5b-like isoform X1 [K00444]
  130654610: protein Wnt-5b-like [K00444]
  130622155: phosphatidylinositol 4,5-bisphosphate 3-kinase catalytic subunit delta isoform-like [K00922; EC 2.7.1.153]
  130636519: phosphatidylinositol 4,5-bisphosphate 3-kinase catalytic subunit delta isoform-like [K00922; EC 2.7.1.153]
  130628733: phosphatidylinositol 3,4,5-trisphosphate 3-phosphatase and dual-specificity protein phosphatase PTEN-like isoform X1 [K01110; EC 3.1.3.16, 3.1.3.48, 3.1.3.67]
  130636949: wingless-type MMTV integration site family, member 11 [K01384]
  130635481: wingless-type MMTV integration site family, member 16 [K01558]
  130646954: V-type H+-transporting ATPase subunit H [K02144]
  130636348: V-type proton ATPase catalytic subunit A [K02145; EC 7.1.2.2]
  130612213: V-type H+-transporting ATPase subunit B [K02147]
  130628542: V-type H+-transporting ATPase subunit C [K02148]
  130656132: V-type H+-transporting ATPase subunit D [K02149]
  130655860: V-type H+-transporting ATPase subunit E [K02150]
  130622337: V-type H+-transporting ATPase subunit F [K02151]
  130645583: V-type proton ATPase subunit G-like [K02152]
  130641488: frizzled 2 [K02235]
  130641995: segment polarity protein dishevelled [K02353]
  130645311: frizzled-4-like [K02354]
  130641953: frizzled 5/8 [K02375]
  130630392: phosphatidylinositol 3-kinase regulatory subunit alpha-like isoform X1 [K02649]
  130648388: calcium-dependent protein kinase C-like isoform X1 [K02677; EC 2.7.11.13]
  130645657: frizzled-10-B-like [K02842]
  130645888: frizzled-10-B-like [K02842]
  130645131: small subunit ribosomal protein S6e [K02991]
  130612141: low-density lipoprotein receptor-related protein 5-like [K03068]
  130621650: low-density lipoprotein receptor-related protein 5-like isoform X1 [K03068]
  130662523: low-density lipoprotein receptor-related protein 6-like [K03068]
  130636244: glycogen synthase kinase-3 beta-like isoform X1 [K03083; EC 2.7.11.26]
  130657698: son of sevenless [K03099]
  130642145: wingless-type MMTV integration site family, member 1 [K03209]
  130622543: translation initiation factor 4B [K03258]
  130628597: eukaryotic translation initiation factor 4E-1A-like [K03259]
  130629520: S-phase kinase-associated protein 2-like isoform X1 [K03875]
  130649656: growth factor receptor-bound protein 2-like [K04364]
  130654992: serine/threonine-protein kinase A-Raf-like isoform X1 [K04365; EC 2.7.11.1]
  130632013: dual specificity mitogen-activated protein kinase kinase 1-like [K04368; EC 2.7.12.2]
  130629108: ragulator complex protein LAMTOR3 [K04370]
  130623479: mitogen-activated protein kinase 1-like [K04371; EC 2.7.11.24]
  130645099: ribosomal protein S6 kinase 2 beta-like isoform X1 [K04373; EC 2.7.11.1]
  130641291: RAC-alpha serine/threonine-protein kinase-like [K04456; EC 2.7.11.1]
  130641292: RAC-beta serine/threonine-protein kinase-like [K04456; EC 2.7.11.1]
  130641293: RAC-gamma serine/threonine-protein kinase-like [K04456; EC 2.7.11.1]
  130625498: ras-like GTP-binding protein RHO [K04513]
  130626139: ras-like GTP-binding protein RHO [K04513]
  130626142: ras-like GTP-binding protein RHO [K04513]
  130641821: ras-like GTP-binding protein RHO [K04513]
  130656639: ras-like GTP-binding protein Rho1 [K04513]
  130635420: putative insulin-like peptide receptor [K04527; EC 2.7.10.1]
  130636619: putative insulin-like peptide receptor [K04527; EC 2.7.10.1]
  130624298: ribosomal protein S6 kinase beta-2-like isoform X1 [K04688; EC 2.7.11.1]
  130649074: 3-phosphoinositide-dependent protein kinase 1-like [K06276; EC 2.7.11.1]
  130629476: 5'-AMP-activated protein kinase catalytic subunit alpha-2-like [K07198; EC 2.7.11.31]
  130654034: serine/threonine-protein kinase mTOR-like [K07203; EC 2.7.11.1]
  130649293: regulatory-associated protein of mTOR-like [K07204]
  130653951: tuberin-like [K07207]
  130621588: Ras homolog enriched in brain [K07208]
  130628744: inhibitor of nuclear factor kappa-B kinase subunit alpha-like isoform X1 [K07209; EC 2.7.11.10]
  130623896: serine/threonine-protein kinase STK11-like [K07298; EC 2.7.11.1]
  130629027: ras-like protein RAS1 [K07827]
  130630306: target of rapamycin complex subunit lst8-like [K08266]
  130644417: rapamycin-insensitive companion of mTOR-like isoform X1 [K08267]
  130624173: serine/threonine-protein kinase unc-51-like isoform X1 [K08269; EC 2.7.11.1]
  130621551: STE20-related kinase adapter protein alpha [K08271]
  130636049: calcium binding protein 39 [K08272]
  130662556: folliculin [K09594]
  130624188: CAP-Gly domain-containing linker protein 1-like isoform X1 [K10421]
  130613857: solute carrier family 7 (L-type amino acid transporter), member 5 [K13780]
  130625400: protein SEC13 homolog [K14004]
  130614565: nucleoporin SEH1-like [K14299]
  130630683: solute carrier family 38 (sodium-coupled neutral amino acid transporter), member 9 [K14995]
  130647281: phosphatidate phosphatase LPIN3-like [K15728; EC 3.1.3.4]
  130648310: phosphatidate phosphatase LPIN3-like [K15728; EC 3.1.3.4]
  130636710: Ras-related GTP-binding protein A/B [K16185]
  130647471: Ras-related GTP-binding protein C/D [K16186]
  130625312: ragulator complex protein LAMTOR5 [K16344]
  130621604: TBC1 domain family member 7-like [K20396]
  130654895: ragulator complex protein LAMTOR1 [K20397]
  130649520: ragulator complex protein LAMTOR2-like [K20398]
  130649521: ragulator complex protein LAMTOR2-like [K20398]
  130635998: ragulator complex protein LAMTOR4 [K20399]
  130644603: DEP domain-containing mTOR-interacting protein-like [K20402]
  130624263: GATOR complex protein DEPDC5-like isoform X1 [K20404]
  130614181: GATOR complex protein NPRL2-like [K20405]
  130614264: GATOR complex protein NPRL2-like [K20405]
  130645578: GATOR complex protein NPRL3-like [K20406]
  130621480: GATOR complex protein MIOS-A-like isoform X1 [K20407]
  130646983: GATOR complex protein WDR24-like [K20408]
  130614476: GATOR complex protein WDR59-like isoform X1 [K20409]
  130625934: target of rapamycin complex 2 subunit MAPKAP1-like [K20410]
  130644547: proline-rich protein 5-like isoform X1 [K20411]
  130657030: proline-rich protein 5-like [K20411]
  130623433: cytosolic arginine sensor for mTORC1 subunit 2 [K23081]

The pathway described above: mTOR signaling pathway - Hydractinia symbiolongicarpus
KEGG pathway hsy04150
Class: Environmental Information Processing > Signal transduction
